Murein Recycling in Streptomyces azureus ATCC 14921
Subsystem of EMBL GEMs Streptomyces azureus ATCC 14921, a genome-scale metabolic model of Streptomyces azureus ATCC 14921. It holds 21 reactions and 14 genes.
The model file names no subsystems; reactions are grouped by the subsystem or pathway that their identifiers have in BiGG, VMH, KEGG or MetaCyc, so a group may be only a fragment of its pathway.

reaction | equation | compartment | EC | gene rule | PMID
D-alanine-D-alanine dipeptidase | D-Alanyl-D-alanine + H2O -> 2 D-Alanine | cytosol | 3.4.13.22 | WP_059424505.1 or WP_078945639.1 | -
Murein D,D-endopeptidase (murein5px4p) (periplasm) | H2O + Two disacharide linked murein units, pentapeptide crosslinked tetrapeptide (A2pm->D-ala) (middle of chain) -> Two linked disacharide pentapeptide and tetrapeptide murein units (uncrosslinked, middle of chain) | periplasm | - | WP_059415864.1 or WP_078945683.1 | -
Murein D,D-endopeptidase (murein4px4px4p) (periplasm) | H2O + Three disacharide linked murein units (tetrapeptide crosslinked tetrapeptide (A2pm->D-ala) & tetrapeptide corsslinked tetrapeptide (A2pm->D-ala)) (middle of chain) -> Three disacharide linked murein units (tetrapeptide crosslinked tetrapeptide (A2pm->D-ala), one uncrosslinked tetrapaptide) (middle of chain) | periplasm | - | WP_059415864.1 or WP_078945683.1 | -
Murein lytic transglycosylase (murein4px4p4p) (periplasm) | Three disacharide linked murein units (tetrapeptide crosslinked tetrapeptide (A2pm->D-ala), one uncrosslinked tetrapaptide) (middle of chain) -> N-Acetyl-D-glucosamine(anhydrous)N-Acetylmuramyl-tetrapeptide + Two disacharide linked murein units, tetrapeptide corsslinked tetrapeptide (A2pm->D-ala) (middle of chain) | periplasm | - | WP_059418816.1 | -
N-Acetyl-D-glucosamine(anhydrous)N-Acetylmuramyl-tetrapeptide L,D-carboxypeptidase (periplasmic) | N-Acetyl-D-glucosamine(anhydrous)N-Acetylmuramyl-tetrapeptide + H2O -> D-Alanine + N-Acetyl-D-glucosamine(anhydrous)N-Acetylmuramyl-tripeptide | periplasm | - | - | -
GlcNAc-anhMurNAc tripeptide transport in via proton symport (periplasm) | N-Acetyl-D-glucosamine(anhydrous)N-Acetylmuramyl-tripeptide [periplasm] + H+ [periplasm] -> N-Acetyl-D-glucosamine(anhydrous)N-Acetylmuramyl-tripeptide [cytosol] + H+ [cytosol] | several | - | - | -
N-Acetyl-D-glucosamine(anhydrous)N-Acetylmuramyl-tripeptide amidase | N-Acetyl-D-glucosamine(anhydrous)N-Acetylmuramyl-tripeptide + H2O -> L-alanine-D-glutamate-meso-2,6-diaminoheptanedioate + N-Acetyl-D-glucosamine(anhydrous)N-Acetylmuramic acid | cytosol | - | WP_059424473.1 | -
L-alanyl-gamma-D-glutamyl-meso-diaminopimelate hydrolase | L-alanine-D-glutamate-meso-2,6-diaminoheptanedioate + H2O -> Meso-2,6-Diaminoheptanedioate + L-alanine-D-glutamate | cytosol | - | WP_059415731.1 | -
L-alanyl-gamma-glutamate epimerase | L-alanine-D-glutamate <-> L-alanine-L-glutamate | cytosol | 5.1.1.20 | WP_059420058.1 | -
L-alanyl-gamma-L-glutamate peptidase | L-alanine-L-glutamate + H2O -> L-Alanine + L-Glutamate | cytosol | 3.4.13.18 | - | -
N-Acetyl-D-glucosamine(anhydrous)N-Acetylmuramyl beta -1,4-N-acetylglucosaminidase | N-Acetyl-D-glucosamine(anhydrous)N-Acetylmuramic acid + H2O -> N-Acetyl-D-glucosamine + 1,6-anhydrous-N-Acetylmuramate | cytosol | - | - | -
N-acetylglucosamine kinase | N-Acetyl-D-glucosamine + ATP -> N-Acetyl-D-glucosamine 6-phosphate + ADP + H+ | cytosol | 2.7.1.59 | - | -
1,6-anhydrous-N-Acetylmuramate kinase | 1,6-anhydrous-N-Acetylmuramate + ATP + H2O -> N-acetylmuramate 6-phosphate + ADP + H+ | cytosol | - | - | -
GlcNAc-anhMurNAc tetrapeptide transport in via proton symport (periplasm) | N-Acetyl-D-glucosamine(anhydrous)N-Acetylmuramyl-tetrapeptide [periplasm] + H+ [periplasm] -> N-Acetyl-D-glucosamine(anhydrous)N-Acetylmuramyl-tetrapeptide [cytosol] + H+ [cytosol] | several | - | - | -
N-Acetyl-D-glucosamine(anhydrous)N-Acetylmuramyl-tetrapeptide amidase | N-Acetyl-D-glucosamine(anhydrous)N-Acetylmuramyl-tetrapeptide + H2O -> L-alanine-D-glutamate-meso-2,6-diaminoheptanedioate-D-alanine + N-Acetyl-D-glucosamine(anhydrous)N-Acetylmuramic acid | cytosol | - | WP_059424473.1 | -
Tetrapeptide L,D-carboxypeptidase | L-alanine-D-glutamate-meso-2,6-diaminoheptanedioate-D-alanine + H2O -> L-alanine-D-glutamate-meso-2,6-diaminoheptanedioate + D-Alanine | cytosol | - | WP_059420048.1 | -
N-Acetyl-D-glucosamine(anhydrous)N-Acetylmuramyl-tetrapeptide L,D-carboxypeptidase | N-Acetyl-D-glucosamine(anhydrous)N-Acetylmuramyl-tetrapeptide + H2O -> D-Alanine + N-Acetyl-D-glucosamine(anhydrous)N-Acetylmuramyl-tripeptide | cytosol | - | WP_059420048.1 | -
Murein D,D-endopeptidase (murein4px4p) (periplasm) | H2O + Two disacharide linked murein units, tetrapeptide corsslinked tetrapeptide (A2pm->D-ala) (middle of chain) -> Two linked disacharide tetrapeptide murein units (uncrosslinked, middle of chain) | periplasm | - | WP_059415864.1 or WP_078945683.1 | -
Murein lytic transglycosylase (murein4p4p) (periplasm) | Two linked disacharide tetrapeptide murein units (uncrosslinked, middle of chain) -> 2 N-Acetyl-D-glucosamine(anhydrous)N-Acetylmuramyl-tetrapeptide | periplasm | - | WP_059418816.1 | -
Murein L,D-endopeptidase (murein5px3p) (periplasm) | H2O + Two disacharide linked murein units, pentapeptide corsslinked tripeptide (A2pm->A2pm) (middle of chain) -> Two linked disacharide pentapeptide and tripeptide murein units (uncrosslinked, middle of chain) | periplasm | - | WP_059415296.1 or WP_059417425.1 or WP_059421512.1 or WP_059422526.1 or WP_059423414.1 | -
Murein lytic transglycosylase (murein4p3p) (periplasm) | Two linked disacharide tetrapeptide and tripeptide murein units (uncrosslinked, middle of chain) -> N-Acetyl-D-glucosamine(anhydrous)N-Acetylmuramyl-tripeptide + N-Acetyl-D-glucosamine(anhydrous)N-Acetylmuramyl-tetrapeptide | periplasm | - | WP_059418816.1 | -

Genes: WP_059420048.1, WP_059424473.1, WP_059424505.1, WP_078945639.1, WP_059420058.1, WP_059415731.1, WP_059415864.1, WP_078945683.1, WP_059415296.1, WP_059417425.1, WP_059421512.1, WP_059422526.1, WP_059423414.1, WP_059418816.1